Thymidylate biosynthesis in Candidatus Nanohalobium constans

Genome GCF_009617975.1 (Other_Archaea); 3 of 7 orthologous groups present.

- Dcd, dCTP deaminase (COG0717; EC 3.5.4.13): LC1Nh_RS00865 (WP_153549817.1, 170 aa), LC1Nh_RS01895 (WP_153550015.1, 195 aa)
- ThyA, Thymidylate synthase (COG0207; EC 2.1.1.45): LC1Nh_RS00780 (WP_153549801.1, 340 aa)
- Tmk, Thymidylate kinase (COG0125; EC 2.7.4.9): LC1Nh_RS00810 (WP_153549807.1, 244 aa)
Not found in this genome: NrdD (COG1328), Dut (COG0756), Dut2 (COG4508), ThyX (COG1351)
